Organism: Trochodendron aralioides
Source: MapMan bin assignment (PLAZA 5.0)

A1-class protease (91):
TAR371G0873, TAR633G0626, TAR381G0862, TAR375G0709, TAR636G2775, TAR626G0167, TAR376G0655, TAR365G0535, TAR573G0001, TAR365G0754, TAR623G0193, TAR633G0136, TAR625G0408, TAR636G2417, TAR374G0372, TAR627G0410, TAR636G3641, TAR633G0039, TAR633G0032, TAR625G1343, TAR629G2210, TAR365G0982, TAR376G0187, TAR633G2385, TAR629G3264,
TAR626G0985, TAR365G0158, TAR633G2078, TAR629G0539, TAR625G0676, TAR627G0432, TAR625G0615, TAR636G1970, TAR211G0001, TAR381G0536, TAR633G2354, TAR371G0802, TAR625G0736, TAR626G1630, TAR362G0939, TAR633G0776, TAR636G1481, TAR369G1147, TAR633G2115, TAR365G0370, TAR624G1184, TAR636G2870, TAR636G1606, TAR628G1170, TAR375G1130,
TAR633G1617, TAR622G0445, TAR365G0236, TAR629G1979, TAR628G1522, TAR625G0004, TAR633G0332, TAR624G1182, TAR362G0614, TAR629G1901, TAR629G2122, TAR624G1363, TAR633G0534, TAR636G1351, TAR371G1242, TAR376G0350, TAR624G0782, TAR371G0796, TAR369G0140, TAR199G0003, TAR629G1925, TAR623G1732, TAR633G1638, TAR369G0259, TAR636G0167,
TAR362G0784, TAR623G0196, TAR633G0307, TAR636G1636, TAR626G0697, TAR633G1969, TAR633G1674, TAR628G0535, TAR633G1744, TAR365G0949, TAR375G0003, TAR270G0002, TAR633G1183, TAR628G0255, TAR365G0767, TAR362G1278

MapMan bin: Protein homeostasis > proteolysis > aspartic-type peptidase activities
Identifier: 19.4.3
Parent bin: Protein homeostasis > proteolysis
Child terms with annotated genes: Protein homeostasis > proteolysis > aspartic-type peptidase activities > A1-class protease (Pepsin) (91)
